MapMan bin: RNA processing > pre-mRNA splicing > spliceosome assembly and disassembly > Intron-Lariat Spliceosome (ILS) complex > component ILP1
Species: Populus trichocarpa
Database: MapMan bin assignment (PLAZA 5.0)
Identifier: 16.2.7.3.1
Parent bin: RNA processing > pre-mRNA splicing > spliceosome assembly and disassembly > Intron-Lariat Spliceosome (ILS) complex

Genes assigned to this bin (3):
- LOC18101260 (transcriptional repressor ILP1)
- LOC7479601 (transcriptional repressor ILP1)
- Potri.006G020400
